L-phenylalanine degradation in Nocardia nova

Class: Amino-acid degradation. Proteins placed by automatic annotation (unreviewed entries).

Other members. Genes: C5F51_31310 (A0A2S5ZXD1)
